Methylglyoxal degradation in Amblyomma triste

Class: Secondary metabolite metabolism. Proteins placed by automatic annotation (unreviewed entries).

Other members. Genes: A0A023GFF4
